Organism: Marinisporobacter balticus. Proteins placed by automatic annotation (unreviewed entries).

Sub-pathway: chorismate from D-erythrose 4-phosphate and phosphoenolpyruvate
Step 2 of 7: 3-dehydroquinate synthase (EC 4.2.3.4). Genes: aroB (EV214_11447, A0A4R2KME1)
  7-phospho-2-dehydro-3-deoxy-D-arabino-heptonate = 3-dehydroquinate + phosphate [RHEA:21968]
Step 3 of 7: 3-dehydroquinate dehydratase (EC 4.2.1.10). Genes: aroQ (EV214_1476, A0A4R2K6U3)
  3-dehydroquinate = 3-dehydroshikimate + H2O [RHEA:21096]
Step 4 of 7: shikimate dehydrogenase (NADP(+)) (EC 1.1.1.25). Genes: aroE (EV214_11451, A0A4R2KS34)
  shikimate + NADP(+) = 3-dehydroshikimate + NADPH + H(+) [RHEA:17737]
Step 5 of 7: shikimate kinase (EC 2.7.1.71). Genes: aroK (EV214_11452, A0A4R2KMN8)
  shikimate + ATP = 3-phosphoshikimate + ADP + H(+) [RHEA:13121]
Step 6 of 7: 3-phosphoshikimate 1-carboxyvinyltransferase (EC 2.5.1.19). Genes: aroA (EV214_11448, A0A4R2KJI4)
  3-phosphoshikimate + phosphoenolpyruvate = 5-O-(1-carboxyvinyl)-3-phosphoshikimate + phosphate [RHEA:21256]
Step 7 of 7: chorismate synthase (EC 4.2.3.5). Genes: aroC (EV214_11449, A0A4R2KKF9)
  5-O-(1-carboxyvinyl)-3-phosphoshikimate = chorismate + phosphate [RHEA:21020]

Pathway: chorismate biosynthesis (metabolic intermediate biosynthesis) in Marinisporobacter balticus.
